Thiamine metabolism in Pseudanabaenococcus habilitatus PCC 7502
Subsystem of KBase model GCF_000317085.1, a genome-scale metabolic model of Pseudanabaenococcus habilitatus PCC 7502. It holds 6 reactions and 5 genes.
The model file names no subsystems; reactions are grouped by the subsystem or pathway that their identifiers have in BiGG, VMH, KEGG or MetaCyc, so a group may be only a fragment of its pathway.

1. ATP:4-amino-5-hydroxymethyl-2-methylpyrimidine 5-phosphotransferase (rxn02484_c0), EC 2.7.1.49
   ATP + Toxopyrimidine <-> ADP + H+ + 4-Amino-5-phosphomethyl-2-methylpyrimidine  (cytosol)
   Genes: SYN7502_RS08030
   KEGG R03471

2. ATP:4-amino-2-methyl-5-phosphomethylpyrimidine phosphotransferase (rxn03108_c0), EC 2.7.4.7
   ATP + H+ + 4-Amino-5-phosphomethyl-2-methylpyrimidine <-> ADP + 4-Amino-2-methyl-5-diphosphomethylpyrimidine  (cytosol)
   Genes: SYN7502_RS08030
   KEGG R04509

3. 2-methyl-4-amino-5-hydroxymethylpyrimidine-diphosphate:4-methyl-5-(2-phosphoethyl)-thiazole 2-methyl-4-aminopyridine-5-methenyltransferase (rxn02305_c0), EC 2.5.1.3
   4-Methyl-5--2-phosphoethyl-thiazole + 4-Amino-2-methyl-5-diphosphomethylpyrimidine <-> PPi + Thiamine phosphate  (cytosol)
   Genes: SYN7502_RS06425
   KEGG R03223

4. ATP:thiamin-phosphate phosphotransferase (rxn00438_c0), EC 2.7.4.16
   ATP + H+ + Thiamine phosphate <-> ADP + TPP  (cytosol)
   Genes: SYN7502_RS00660
   KEGG R00617

5. glycine oxidase (rxn07295_c0), EC 1.4.3.19
   Glycine -> 3 H+ + Iminoglycine  (cytosol)
   Genes: SYN7502_RS00155
   KEGG R07463

6. 1-Deoxy-D-xylulose-5-phosphate pyruvate-lyase (carboxylating) (rxn03909_c0), EC 2.2.1.7
   Pyruvate + H+ + Glyceraldehyde3-phosphate -> CO2 + 1-deoxy-D-xylulose5-phosphate  (cytosol)
   Genes: SYN7502_RS10960
   KEGG R05636